L-histidine degradation into L-glutamate in Thalassobaculum litoreum DSM 18839

Class: Amino-acid degradation. Proteins placed by automatic annotation (unreviewed entries).

Sub-pathway: N-formimidoyl-L-glutamate from L-histidine
Step 1 of 3: histidine ammonia-lyase (EC 4.3.1.3). Genes: hutH (SAMN05660686_03137, A0A8G2BJC5)
  L-histidine = trans-urocanate + NH4(+) [RHEA:21232]
Step 2 of 3: urocanate hydratase (EC 4.2.1.49). Genes: hutU (SAMN05660686_03138, A0A8G2BJC7)
  4-imidazolone-5-propanoate = trans-urocanate + H2O [RHEA:13101]
Step 3 of 3: imidazolonepropionase (EC 3.5.2.7). Genes: hutI (SAMN05660686_00678, A0A8G2BEN8)
  4-imidazolone-5-propanoate + H2O = N-formimidoyl-L-glutamate [RHEA:23660]
